Aromatic Compound degradation in Bradyrhizobium erythrophlei MT12
Subsystem of EMBL GEMs Bradyrhizobium erythrophlei MT12, a genome-scale metabolic model of Bradyrhizobium erythrophlei MT12. It holds 7 reactions and 6 genes.
The model file names no subsystems; reactions are grouped by the subsystem or pathway that their identifiers have in BiGG, VMH, KEGG or MetaCyc, so a group may be only a fragment of its pathway.

reaction | equation | compartment | EC | gene rule | PMID
BSCT: Benzoylsuccinyl-CoA thiolase | CoA + 4 H+ + O-Succinylbenzoyl-CoA <-> Succinyl-CoA + Benzoyl-CoA | cytosol | - | - | -
BZALDH: Benzyl alcohol dehydrogenase | NAD+ + Benzyl alcohol <-> H+ + NADH + Benzaldehyde | cytosol | 1.1.1.90 | WP_092124950.1 | -
BZDH: Benzaldehyde dehydrogenase | H2O + NAD+ + Benzaldehyde -> 2 H+ + NADH + Benzoate | cytosol | 1.2.1.29 | WP_092114868.1 | -
BCOALIG: Benzoate CoA ligase | ATP + CoA + 4 H+ + Benzoate -> AMP + Diphosphate + Benzoyl-CoA | cytosol | 6.2.1.25 | WP_092126576.1 | -
VNDH_2: VNDH 2 | H2O + NAD+ + 4-Hydroxybenzaldehyde -> 4-Hydroxybenzoate + 2 H+ + NADH | cytosol | 1.2.1.64 | WP_092114868.1 | -
BCOALIG2: 4-hydroxybenzoate--coenzyme A ligase | 4-Hydroxybenzoate + ATP + CoA -> AMP + Diphosphate + 4 hydroxybenoyl CoA | cytosol | 6.2.1.27 | WP_092126576.1 | -
4HBZR: 4-hydroxybenzoylCoA reducatse | 6 H+ + 4 hydroxybenoyl CoA + Ferredoxin (reduced form 4:2) -> H2O + Benzoyl-CoA + Ferredoxin (oxidized form 4:2) | cytosol | - | WP_092117160.1 and WP_092117166.1 and WP_092125755.1 | -